# D3ZG46
Organism: Rattus norvegicus (translated from human by orthology)
Evidence: text mining, prediction, high-throughput screens or automatic expansion of pathway diagrams; not curated as such by hand
Identifier: D3ZG46

Text-mined or predicted regulation:
- Transcription factors without a cited paper, each regulates transcription of D3ZG46: A0A8I5ZMQ8 [PAZAR, DoRothEA confidence D]; Ep300 [ENCODE-distal]